ECM-receptor interaction - Cariama cristata (Red-legged seriema)
KEGG pathway ccri04512
Organism: Cariama cristata (Red-legged seriema) (Eukaryotes > Animals > Birds > Cariamiformes)
Derived from the reference map by orthology, which does not show that the pathway is active here.
Class: Environmental Information Processing > Signaling molecules and interaction

Interactions and regulation (reference wiring, genes placed by orthology)
- COL1A2 group (COL1A2, COL4A2, COL4A5, COL4A4, COL4A6, COL6A2, COL6A1, COL9A3, COL9A1, 104168847 [COL4A], 104166059 [COL6A]) activates the complex of ITGB1 + ITGA1.
- LAMC1 group (LAMC1, LAMB1, LAMA2, LAMA1, LAMA5, LAMA4, LAMB4, LAMC3, 104166268 [LAMA3_5]) activates the complex of ITGB1 + ITGA1.
- COL1A2 group activates the complex of ITGA2 + ITGB1.
- LAMC1 group activates the complex of ITGA2 + ITGB1.
- FN1 activates the complex of 104158761 [ITGA8] + ITGB1.
- VTN activates the complex of 104158761 [ITGA8] + ITGB1.
- TNN/TNC/TNR activates the complex of 104158761 [ITGA8] + ITGB1.
- The complex of NPNT + FREM1 + FRAS1 activates the complex of 104158761 [ITGA8] + ITGB1.
- VTN activates the complex of 104160863 [ITGAV] + ITGB3.
- FN1 activates the complex of 104160863 [ITGAV] + ITGB3.
- SPP1 activates the complex of 104160863 [ITGAV] + ITGB3.
- IBSP activates the complex of 104160863 [ITGAV] + ITGB3.
- MEPE activates the complex of 104160863 [ITGAV] + ITGB3.
- COL1A2 group activates CD44.
- CD44 is linked to Hyaluronic acid via Hyaluronic acid.
- FN1 activates CD44.
- LAMC1 group activates CD44.
- COL1A2 group activates SDC1/SDC4.
- FN1 activates SDC1/SDC4.
- CHAD activates the complex of ITGA2 + ITGB1.
- LAMC1 group activates ITGB1.
- THBS1 group (THBS1, THBS4, COMP, 104166396 [THBS2S], 104154640 [THBS2S]) activates ITGB1.
- COL1A2 group activates ITGB1.
- TNN/TNC/TNR activates ITGB1.
- SPP1 activates ITGB1.
- COL1A2 group activates ITGB1.
- LAMC1 group activates ITGB1.
- TNN/TNC/TNR activates the complex of 104160863 [ITGAV] + ITGB3.
- THBS1 group activates the complex of 104160863 [ITGAV] + ITGB3.
- VTN activates ITGB3.
- FN1 activates ITGB3.
- THBS1 group activates ITGB3.
- THBS1 group activates SDC1/SDC4.
- TNN/TNC/TNR activates SDC1/SDC4.
- LAMC1 group activates SV2C/104159348 [SV2].
- FN1 activates ITGB1.
- FN1 activates the complex of ITGA4 + ITGB1.
- SPP1 activates the complex of ITGA4 + ITGB1.
- COL1A2 group activates ITGB1.
- COL1A2 group activates the complex of ITGA11 + ITGB1.
- FN1 activates the complex of 104160863 [ITGAV] + ITGB1.
- VTN activates the complex of 104160863 [ITGAV] + ITGB5.
- IBSP activates the complex of 104160863 [ITGAV] + ITGB5.
- SPP1 activates the complex of 104160863 [ITGAV] + ITGB5.
- FN1 activates the complex of ITGB6 + 104160863 [ITGAV].
- THBS1 group activates 104161190 [CD36].
- FN1 activates ITGB1.
- LAMC1 group activates the complex of ITGA6 + ITGB1.
- SPP1 activates the complex of 104160863 [ITGAV] + ITGB1.
- VTN activates the complex of 104160863 [ITGAV] + ITGB1.
- TNN/TNC/TNR activates the complex of ITGB6 + 104160863 [ITGAV].
- COL1A2 group activates the complex of 104161579 [ITGB8] + 104160863 [ITGAV].
- FN1 activates the complex of 104161579 [ITGB8] + 104160863 [ITGAV].
- LAMC1 group activates the complex of 104161579 [ITGB8] + 104160863 [ITGAV].
- LAMC1 group activates DAG1.
- AGRN activates DAG1.
- THBS1 group activates CD47.
- LAMC1 group activates ITGB1.
- FN1 activates ITGA4.
- VTN activates the complex of 104161579 [ITGB8] + 104160863 [ITGAV].
- LAMC1 group activates the complex of ITGB4 + ITGA6.
- HMMR is linked to Hyaluronic acid via Hyaluronic acid.

Genes
- COL1A2 (104154958): collagen alpha-2(I) chain [K06236]
- 104168847: LOW QUALITY PROTEIN: collagen alpha-1(IV) chain-like [K06237]
- COL4A2 (104157333): LOW QUALITY PROTEIN: collagen alpha-2(IV) chain [K06237]
- COL4A5 (104161644): collagen alpha-5(IV) chain [K06237]
- COL4A4 (104162035): collagen alpha-4(IV) chain [K06237]
- COL4A6 (104168061): LOW QUALITY PROTEIN: collagen alpha-6(IV) chain [K06237]
- 104166059: LOW QUALITY PROTEIN: collagen alpha-4(VI) chain-like [K06238]
- COL6A2 (104162916): collagen alpha-2(VI) chain [K06238]
- COL6A1 (104162917): LOW QUALITY PROTEIN: collagen alpha-1(VI) chain [K06238]
- COL9A3 (104164905): LOW QUALITY PROTEIN: collagen alpha-3(IX) chain [K08131]
- COL9A1 (104160249): collagen alpha-1(IX) chain [K08131]
- LAMA2 (104163595): laminin subunit alpha-2 [K05637]
- LAMA1 (104159705): LOW QUALITY PROTEIN: laminin subunit alpha-1 [K05637]
- LAMA5 (104161903): LOW QUALITY PROTEIN: laminin subunit alpha-5 [K06240]
- 104166268: laminin subunit alpha-3-like [K06240]
- LAMA4 (104160226): laminin subunit alpha-4 [K06241]
- LAMB1 (104168811): laminin subunit beta-1 [K05636]
- LAMB4 (104168940): LOW QUALITY PROTEIN: laminin subunit beta-4 [K06245]
- LAMC1 (104157590): laminin subunit gamma-1 [K05635]
- LAMC3 (104159837): LOW QUALITY PROTEIN: laminin subunit gamma-3 [K06247]
- CHAD (104158695): chondroadherin [K06248]
- THBS1 (104155632): thrombospondin-1 [K16857]
- THBS4 (104162735): thrombospondin-4 [K04659]
- 104166396: thrombospondin-3-like [K04659]
- 104154640: thrombospondin-2 [K04659]
- COMP (104163478): cartilage oligomeric matrix protein [K04659]
- FN1 (104163583): fibronectin [K05717]
- SPP1 (104157407): osteopontin [K06250]
- VTN (104161606): vitronectin [K06251]
- TNN (104169194): tenascin-N isoform X1 [K06252]
- TNC (104163124): tenascin [K06252]
- TNR (104159821): LOW QUALITY PROTEIN: tenascin-R [K06252]
- NPNT (104167825): nephronectin [K06824]
- FRAS1 (104162485): extracellular matrix protein FRAS1 [K23379]
- FREM1 (104157441): FRAS1-related extracellular matrix protein 1 [K23380]
- IBSP (104165644): bone sialoprotein 2 [K06253]
- MEPE (104165643): matrix extracellular phosphoglycoprotein [K26442]
- AGRN (104161322): LOW QUALITY PROTEIN: agrin [K06254]
- ITGA1 (104169630): integrin alpha-1 [K06480]
- ITGA2 (104168570): integrin alpha-2 [K06481]
- ITGA4 (104160776): integrin alpha-4 [K06483]
- ITGA6 (104159647): integrin alpha-6 [K06485]
- 104158761: integrin alpha-8-like [K06584]
- ITGA11 (104164174): integrin alpha-11 [K06587]
- 104160863: integrin alpha-V-like [K06487]
- ITGB1 (104159458): integrin beta-1 [K05719]
- ITGB3 (104159569): LOW QUALITY PROTEIN: integrin beta-3 [K06493]
- ITGB4 (104160415): integrin beta-4 [K06525]
- ITGB5 (104163409): integrin beta-5 [K06588]
- ITGB6 (104164452): integrin beta-6 isoform X1 [K06589]
- 104161579: integrin beta-8-like [K06591]
- CD44 (104158428): CD44 antigen [K06256]
- SDC1 (104166117): syndecan-1 [K06257]
- SDC4 (104158556): syndecan-4 [K16338]
- 104159348: synaptic vesicle glycoprotein 2B-like [K06258]
- SV2C (104167972): synaptic vesicle glycoprotein 2C [K06258]
- 104161190: platelet glycoprotein 4-like [K06259]
- GP5 (104164049): platelet glycoprotein V [K06260]
- GP1BA (104158867): platelet glycoprotein Ib alpha chain [K06261]
- GP1BB (104168280): platelet glycoprotein Ib beta chain [K06262]
- GP9 (104157053): platelet glycoprotein IX [K06263]
- DAG1 (104167063): dystroglycan [K06265]
- CD47 (104165540): leukocyte surface antigen CD47 [K06266]
- HMMR (104165564): hyaluronan mediated motility receptor [K06267]
